# Zeatin biosynthesis - Typha angustifolia (narrow-leaf cattail)
KEGG pathway tang00908
Organism: Typha angustifolia (narrow-leaf cattail) (Eukaryotes > Plants > Monocots > Cattail family)
Genes are placed on KEGG's reference pathway by orthology. The organism may not use every step.
Only part of this genome's gene assignments is listed here.
Class: Metabolism > Metabolism of terpenoids and polyketides

Reactions
Dimethylallyl diphosphate + AMP => N6-(delta2-Isopentenyl)-adenosine 5'-monophosphate. Dimethylallyl diphosphate + AMP <=> Diphosphate + N6-(delta2-Isopentenyl)-adenosine 5'-monophosphate (R04038, EC 2.5.1.27). Catalysed by adenylate dimethylallyltransferase (cytokinin synthase): 140770905, 140774355.
N6-(delta2-Isopentenyl)-adenosine 5'-monophosphate => trans-Zeatin riboside monophosphate. N6-(delta2-Isopentenyl)-adenosine 5'-monophosphate + [Reduced NADPH---hemoprotein reductase] + Oxygen <=> trans-Zeatin riboside monophosphate + [Oxidized NADPH---hemoprotein reductase] + H2O (R08055). Catalysed by cytokinin trans-hydroxylase: 140778679.
Dihydrozeatin + UDP-glucose => UDP + Dihydrozeatin-O-glucoside. Dihydrozeatin + UDP-glucose <=> Dihydrozeatin-O-glucoside + UDP (R08076, EC 2.4.1.-). Catalysed by UDP-glucosyltransferase 73C: 140774442.
N6-(Delta2-Isopentenyl)-adenine => 3-Methyl-2-butenal + Adenine. N6-(Delta2-Isopentenyl)-adenine + H2O + Acceptor <=> Adenine + 3-Methyl-2-butenal + Reduced acceptor (R05708, EC 1.5.99.12). Catalysed by cytokinin dehydrogenase: 140768471, 140776041.
Dimethylallyl diphosphate + ATP => Isopentenyladenosine-5'-triphosphate. Dimethylallyl diphosphate + ATP <=> Isopentenyladenosine-5'-triphosphate + Diphosphate (R08051, EC 2.5.1.112). Catalysed by adenylate dimethylallyltransferase (cytokinin synthase): 140770905, 140774355.
Isopentenyladenosine-5'-triphosphate => trans-Zeatin riboside triphosphate. Isopentenyladenosine-5'-triphosphate + [Reduced NADPH---hemoprotein reductase] + Oxygen <=> trans-Zeatin riboside triphosphate + [Oxidized NADPH---hemoprotein reductase] + H2O (R08053). Catalysed by cytokinin trans-hydroxylase: 140778679.
Isopentenyladenosine-5'-diphosphate => trans-Zeatin riboside diphosphate. Isopentenyladenosine-5'-diphosphate + [Reduced NADPH---hemoprotein reductase] + Oxygen <=> trans-Zeatin riboside diphosphate + [Oxidized NADPH---hemoprotein reductase] + H2O (R08054). Catalysed by cytokinin trans-hydroxylase: 140778679.
Dimethylallyl diphosphate + ADP => Isopentenyladenosine-5'-diphosphate. Dimethylallyl diphosphate + ADP <=> Isopentenyladenosine-5'-diphosphate + Diphosphate (R08052, EC 2.5.1.112). Catalysed by adenylate dimethylallyltransferase (cytokinin synthase): 140770905, 140774355.
